One subsystem of EMBL GEMs Lactobacillus malefermentans DSM 5705 KCTC 3548, a genome-scale metabolic model of Lactobacillus malefermentans DSM 5705 KCTC 3548: 11 reactions and 11 genes.
The model file names no subsystems; reactions are grouped by the subsystem or pathway that their identifiers have in BiGG, VMH, KEGG or MetaCyc, so a group may be only a fragment of its pathway.

1. Aspartate-semialdehyde dehydrogenase, EC 1.2.1.11
   L-Aspartate 4-semialdehyde + NADP+ + Phosphate <-> 4-Phospho-L-aspartate + H+ + NADPH  (cytosol)
   Genes: WP_010620399.1

2. Aspartate kinase, EC 2.7.2.4
   L-Aspartate + ATP <-> 4-Phospho-L-aspartate + ADP  (cytosol)
   Genes: WP_010620405.1

3. L-allo-threonine dehydrogenase, EC 1.1.1.381
   L-Allo-threonine + NADP+ <-> L-2-Amino-3-oxobutanoate + H+ + NADPH  (cytosol)
   Genes: WP_010619508.1 or WP_033445161.1

4. Dihydrodipicolinate synthase
   L-Aspartate 4-semialdehyde + Pyruvate -> 2,3-Dihydrodipicolinate + H+ + 2 H2O  (cytosol)
   Genes: WP_010620402.1

5. Dihydrodipicolinate reductase (NADPH), EC 1.3.1.26
   2,3-Dihydrodipicolinate + H+ + NADPH -> NADP+ + 2,3,4,5-Tetrahydrodipicolinate  (cytosol)
   Genes: WP_010620401.1

6. Tetrahydrodipicolinate succinylase, EC 2.3.1.117
   H2O + Succinyl-CoA + 2,3,4,5-Tetrahydrodipicolinate -> CoA + N-Succinyl-2-L-amino-6-oxoheptanedioate  (cytosol)

7. Succinyldiaminopimelate transaminase, EC 2.6.1.17
   2-Oxoglutarate + N-Succinyl-LL-2,6-diaminoheptanedioate <-> L-Glutamate + N-Succinyl-2-L-amino-6-oxoheptanedioate  (cytosol)

8. Succinyl-diaminopimelate desuccinylase, EC 3.5.1.18
   H2O + N-Succinyl-LL-2,6-diaminoheptanedioate -> LL-2,6-Diaminoheptanedioate + Succinate  (cytosol)
   Genes: WP_010618978.1 or WP_010620020.1 or WP_010620392.1

9. Diaminopimelate epimerase, EC 5.1.1.7
   LL-2,6-Diaminoheptanedioate <-> Meso-2,6-Diaminoheptanedioate  (cytosol)
   Genes: WP_010620406.1

10. Diaminopimelate decarboxylase, EC 4.1.1.20
   Meso-2,6-Diaminoheptanedioate + H+ -> CO2 + L-Lysine  (cytosol)
   Genes: WP_010619356.1

11. Threonine synthase, EC 4.2.3.1
   H2O + O-Phospho-L-homoserine -> Phosphate + L-Threonine  (cytosol)

Genes: WP_010620399.1, WP_010620405.1, WP_010619508.1, WP_033445161.1, WP_010619356.1, WP_010620406.1, WP_010620401.1, WP_010620402.1, WP_010618978.1, WP_010620020.1, WP_010620392.1

Subsystem: Threonine and Lysine Metabolism